One subsystem of AGORA2 Escherichia coli Mt1B1, a genome-scale metabolic model of Escherichia coli Mt1B1, version 2.01: 18 reactions and 19 genes.

1. L-aspartate oxidase, EC 1.4.3.16
   L-aspartate + H2O + O2 => Hydrogen peroxide + Ammonium + Oxaloacetate  (cytosol)
   Genes: Escherichia_coli_Mt1B1__.RAST.CDS.2121

2. L-aspartate oxidase, EC 1.4.3.16
   L-aspartate + Fumarate => H+ + Iminoaspartate + Succinate  (cytosol)

3. quinolinate synthase, EC 4.1.99.-
   Dihydroxyacetone phosphate + Iminoaspartate => 2 H2O + phosphate + quinolinate(2-)  (cytosol)
   Genes: Escherichia_coli_Mt1B1__.RAST.CDS.4093

4. Nicotinate-Nucleotide Diphosphorylase (Carboxylating), EC 2.4.2.19
   2 H+ + 5-Phospho-alpha-D-ribose 1-diphosphate + quinolinate(2-) => CO2 + Nicotinate D-ribonucleotide + Diphosphate  (cytosol)
   Genes: Escherichia_coli_Mt1B1__.RAST.CDS.4740

5. Nicotinate-Nucleotide Adenylyltransferase, EC 2.7.7.1, 2.7.7.18
   ATP + H+ + Nicotinate D-ribonucleotide => Deamino-NAD+ + Diphosphate  (cytosol)
   Genes: Escherichia_coli_Mt1B1__.RAST.CDS.4182

6. NAD synthase (nh3), EC 6.3.1.5, 6.3.5.1
   ATP + Deamino-NAD+ + Ammonium => AMP + H+ + NAD+ + Diphosphate  (cytosol)
   Genes: Escherichia_coli_Mt1B1__.RAST.CDS.2993

7. Nicotinate-nucleotide dimethylbenzimidazole phosphoribosyltransferase, EC 2.4.2.21
   5,6-Dimethylbenzimidazole + Nicotinate D-ribonucleotide => N1-(5-Phospho-alpha-D-ribosyl)-5,6-dimethylbenzimidazole + H+ + Nicotinate  (cytosol)
   Genes: Escherichia_coli_Mt1B1__.RAST.CDS.2682

8. NAPRTase, EC 2.4.2.11
   H+ + Nicotinate + 5-Phospho-alpha-D-ribose 1-diphosphate => Nicotinate D-ribonucleotide + Diphosphate  (cytosol)
   Genes: Escherichia_coli_Mt1B1__.RAST.CDS.3860

9. Nicotinate D-Ribonucleotide Phosphohydrolase, EC 3.1.3.-, 3.1.3.5
   H2O + Nicotinate D-ribonucleotide => Nicotinate D-ribonucleoside + phosphate  (cytosol)
   Genes: Escherichia_coli_Mt1B1__.RAST.CDS.485 or Escherichia_coli_Mt1B1__.RAST.CDS.487 or Escherichia_coli_Mt1B1__.RAST.CDS.4308 or Escherichia_coli_Mt1B1__.RAST.CDS.488

10. nucleotide phosphatase, EC 2.4.2.1
   H+ + Nicotinate + alpha-D-Ribose 1-phosphate <=> Nicotinate D-ribonucleoside + phosphate  (cytosol)
   Genes: Escherichia_coli_Mt1B1__.RAST.CDS.4872

11. L-aspartate oxidase, EC 1.4.3.16
   L-aspartate + O2 => Hydrogen peroxide + H+ + Iminoaspartate  (cytosol)
   Genes: Escherichia_coli_Mt1B1__.RAST.CDS.2121

12. NAD Kinase, EC 2.7.1.23
   ATP + NAD+ => ADP + H+ + NADP+  (cytosol)
   Genes: Escherichia_coli_Mt1B1__.RAST.CDS.2080 or Escherichia_coli_Mt1B1__.RAST.CDS.2079

13. NAD kinase (dTTP), EC 2.7.1.23
   dTTP + NAD+ => dTDP + H+ + NADP+  (cytosol)
   Genes: Escherichia_coli_Mt1B1__.RAST.CDS.2079 or Escherichia_coli_Mt1B1__.RAST.CDS.2080

14. nicotinamide-nucleotide adenylyltransferase, EC 2.7.7.1, 2.7.7.18
   ATP + H+ + NMN => NAD+ + Diphosphate  (cytosol)
   Genes: Escherichia_coli_Mt1B1__.RAST.CDS.4866

15. NMN phosphatase, EC 3.1.3.2
   ADP + H+ + NMN => ATP + N-Ribosylnicotinamide  (cytosol)
   Genes: Escherichia_coli_Mt1B1__.RAST.CDS.4866

16. Purine-Nucleoside Phosphorylase, EC 2.4.2.-, 2.4.2.1
   phosphate + N-Ribosylnicotinamide <=> H+ + Nicotinamide + alpha-D-Ribose 1-phosphate  (cytosol)
   Genes: Escherichia_coli_Mt1B1__.RAST.CDS.4872

17. nicotinamidase, EC 3.5.1.19
   H2O + Nicotinamide => Nicotinate + Ammonium  (cytosol)
   Genes: Escherichia_coli_Mt1B1__.RAST.CDS.2965

18. NAD(P) transhydrogenase (B-specific), EC 1.6.1.1
   NAD+ + NADPH <=> NADH + NADP+  (cytosol)
   Genes: Escherichia_coli_Mt1B1__.RAST.CDS.462 or Escherichia_coli_Mt1B1__.RAST.CDS.3130 or Escherichia_coli_Mt1B1__.RAST.CDS.3131

Subsystem: NAD metabolism